Organism: Sorghum bicolor
Source: MapMan bin assignment (PLAZA 5.0)

Genes assigned to this bin (1):
- LOC110429921 (pyridoxal kinase)

MapMan bin: Coenzyme metabolism > pyridoxalphosphate biosynthesis > salvage biosynthetic pathway > pyridoxal kinase (SNO1/SOS4)
Identifier: 7.7.2.1
Parent bin: Coenzyme metabolism > pyridoxalphosphate biosynthesis > salvage biosynthetic pathway
